One subsystem of Gut microbiome atlas model msp_0848, a genome-scale metabolic model of unclassified Lachnospiraceae (metagenomic species pangenome msp_0848): 12 reactions.
The model file names no subsystems; reactions are grouped by the subsystem or pathway that their identifiers have in BiGG, VMH, KEGG or MetaCyc, so a group may be only a fragment of its pathway.

reaction | equation | compartment | EC | gene rule | PMID
4-Hydroxy-4-carboxymethyl-2-oxoglutarate pyruvate-lyase | 4-Carboxy-4-hydroxy-2-oxoadipate → Pyruvate + Oxaloacetate | cytosol | 4.1.3.17 | - | -
4-Hydroxy-4-methyl-2-oxoglutarate pyruvate-lyase | 2 Pyruvate → Parapyruvate | cytosol | 4.1.3.17 | - | -
Catechol:oxygen 2,3-oxidoreductase(decyclizing) | O2 + Catechol → H+ + 2-Hydroxymuconic semialdehyde | cytosol | 1.13.11.2 | - | -
4-hydroxybenzoate,NADH:oxygen oxidoreductase (3-hydroxylating) | NADPH + O2 + H+ + 4-Hydroxybenzoate → H2O + NADP + Protocatechuate | cytosol | 1.14.13.2, 1.14.13.33 | - | -
Protocatechuate:oxygen 3,4-oxidoreductase (decyclizing) | O2 + Protocatechuate → 2 H+ + 3-Carboxy-cis,cis-muconate | cytosol | 1.13.11.3 | - | -
2-Carboxy-2,5-dihydro-5-oxofuran-2-acetate lyase (decyclizing) | 4-Carboxymuconolactone ⇌ H+ + 3-Carboxy-cis,cis-muconate | cytosol | 5.5.1.2 | - | -
4-Carboxymuconolactone carboxy-lyase | H+ + 4-Carboxymuconolactone ⇌ CO2 + 3-oxoadipate-enol-lactone | cytosol | 4.1.1.44 | - | -
4-Carboxymethylbut-3-en-4-olide enol-lactonohydrolase | H2O + 3-oxoadipate-enol-lactone → H+ + 3-Oxoadipate | cytosol | 3.1.1.24 | - | -
Succinyl-CoA:3-oxoadipate CoA-transferase | Succinyl-CoA + 3-Oxoadipate ⇌ Succinate + 3-Oxoadipyl-CoA | cytosol | 2.8.3.6 | - | -
2-Hydroxy-2-hydropyrone-4,6-dicarboxylate:NAD+ 6-oxidoreductase | NAD + 2-Hydroxy-2-hydropyrone-4,6-dicarboxylate → NADH + H+ + 2-Pyrone-4,6-dicarboxylate | cytosol | 1.2.1.45 | - | -
2-Hydroxy-2-hydropyrone-4,6-dicarboxylate:NADP+ 6-oxidoreductase | NADP + 2-Hydroxy-2-hydropyrone-4,6-dicarboxylate ⇌ NADPH + H+ + 2-Pyrone-4,6-dicarboxylate | cytosol | 1.2.1.45 | - | -
2,3-dihydroxybenzenesulfonate 2,3-dioxygenase | H2O + O2 + 3-Sulfocatechol → 2 H+ + Sulfite + 2-Hydroxymuconate | cytosol | 1.13.11.2 | - | -

Subsystem: Benzoate degradation